13-LOX and 13-HPL pathway

Organism: Pinus taeda
Source: Plant Reactome R-PTA-1119618; GO: lipoxygenase pathway (GO:0019372)

Inferred computationally, by protein orthology, from the curated rice pathway; names of forms and residue numbers follow that pathway's proteins.

Parent pathway: Secondary metabolism

Steps (the source gives no order):

Step 1: Lipoxygenase
Reaction: LINA + O2 => 13-HPOD
Takes place in: cytosol
Where:
  LINA = linoleic acid
  13-HPOD = 13(S)-HPODE

Step 2: O2+linolenate->13-HPOT
Reaction: ALA + O2 => 13-HPOT
Takes place in: cytosol
Catalyst: Linoleate 13S-lipoxygenase., linoleate 13S-lipoxygenase activity (EC 1.13.11.12)
Where:
  ALA = alpha-linolenic acid
  13-HPOT = (9Z,11E,13S,15Z)-13-hydroperoxyoctadeca-9,11,15-trienoic acid
  Linoleate 13S-lipoxygenase. = any of PITA_000077012-RA, Homologues of lipoxygenase protein (LOC_OS04G37430.1), Homologues of lipozygenase protein (LOC_OS12G37350.1)
  Homologues of lipoxygenase protein (LOC_OS04G37430.1) = any of PITA_000081421-RA, PITA_000028633-RA
  Homologues of lipozygenase protein (LOC_OS12G37350.1) = any of PITA_000082732-RA, PITA_000084840-RA, PITA_000062314-RA, PITA_000081420-RA, PITA_000070604-RA, PITA_000013254-RA, PITA_000000378-RA, PITA_000010742-RA, PITA_000057860-RA, PITA_000058570-RA, PITA_000008129-RA, PITA_000054525-RA, PITA_000066723-RA, PITA_000073851-RA, PITA_000062588-RA, PITA_000085015-RA
Follows, from another pathway: a phosphatidylcholine+H2O->a 1-acyl-2-lyso-glycerophosphocholine+linolenate (in Jasmonic acid biosynthesis)

Participating genes (19): PITA_000000378-RA, PITA_000008129-RA, PITA_000010742-RA, PITA_000013254-RA, PITA_000028633-RA, PITA_000054525-RA, PITA_000057860-RA, PITA_000058570-RA, PITA_000062314-RA, PITA_000062588-RA, PITA_000066723-RA, PITA_000070604-RA, PITA_000073851-RA, PITA_000077012-RA, PITA_000081420-RA, PITA_000081421-RA, PITA_000082732-RA, PITA_000084840-RA, PITA_000085015-RA